Methylglyoxal degradation in Pigmentiphaga kullae

Class: Secondary metabolite metabolism. Proteins placed by automatic annotation (unreviewed entries).

Sub-pathway: (R)-lactate from methylglyoxal
Step 1 of 2: lactoylglutathione lyase (EC 4.4.1.5). Genes: EV675_4866 (A0A4Q7N862)
  (R)-S-lactoylglutathione = methylglyoxal + glutathione [RHEA:19069]
Step 2 of 2: hydroxyacylglutathione hydrolase (EC 3.1.2.6). Genes: gloB (EV675_4644, A0A4Q7N7I2)
  an S-(2-hydroxyacyl)glutathione + H2O = a 2-hydroxy carboxylate + glutathione + H(+) [RHEA:21864]
